A KEGG organism pathway
Organism: Ralstonia mannitolilytica (Prokaryotes > Bacteria > Betaproteobacteria > Ralstonia)
Genes are placed on KEGG's reference pathway by orthology. The organism may not use every step.
Only part of this genome's gene assignments is listed here.

## Genes
  TK49_09900: serine acetyltransferase [K00640; EC 2.3.1.30]

Name of this pathway: Exopolysaccharide biosynthesis - Ralstonia mannitolilytica
KEGG pathway rmn00543
Class: Metabolism > Glycan biosynthesis and metabolism
